A KEGG organism pathway
Organism: Sphingomonas nostoxanthinifaciens (Prokaryotes > Bacteria > Alphaproteobacteria > Sphingomonas)
Derived from the reference map by orthology, which does not show that the pathway is active here.
Only part of this genome's gene assignments is listed here.

Reactions
* L-Tyrosine <=> 3-(4-Hydroxyphenyl)pyruvate. L-Tyrosine + 2-Oxoglutarate <=> 3-(4-Hydroxyphenyl)pyruvate + L-Glutamate (R00734, EC 2.6.1.9). Catalysed by histidinol-phosphate aminotransferase: hisC (K8P63_11010).

This pathway is Novobiocin biosynthesis - Sphingomonas nostoxanthinifaciens.
KEGG pathway snos00401
Class: Metabolism > Biosynthesis of other secondary metabolites
